Organism: Durio zibethinus
Source: MapMan bin assignment (PLAZA 5.0)

Genes assigned to this bin (2):
- Duzib133G0273
- Duzib211G0376

MapMan bin: Cellular respiration > oxidative phosphorylation > NADH dehydrogenase complex > non-core modules > component NduFS5
Identifier: 2.4.1.4.4
Parent bin: Cellular respiration > oxidative phosphorylation > NADH dehydrogenase complex > non-core modules
